# Carbohydrate metabolism > nucleotide sugar biosynthesis > UDP-D-galacturonic acid biosynthesis > UDP-D-glucuronic acid 4-epimerase

Organism: Lonicera japonica
Source: MapMan bin assignment (PLAZA 5.0)

Genes assigned to this bin (6):
Lj2A208T51, Lj6A382T17, Lj7A530T86, Lj7P465T31, Lj9P568T25, Lj9P726T23

Identifier: 3.13.4.1
Parent bin: Carbohydrate metabolism > nucleotide sugar biosynthesis > UDP-D-galacturonic acid biosynthesis
